# Aminoacyl-tRNA biosynthesis - Streptococcus cristatus
KEGG pathway soi00970
Organism: Streptococcus cristatus (Prokaryotes > Bacteria > Bacilli > Streptococcus)
The steps and any description are KEGG's general ones. This genome's genes are matched to them by orthology.
Class: Genetic Information Processing > Translation

[Reactions]
- L-Tyrosine => L-Tyrosyl-tRNA(Tyr). ATP + L-Tyrosine + tRNA(Tyr) <=> AMP + Diphosphate + L-Tyrosyl-tRNA(Tyr) (R02918, EC 6.1.1.1). Catalysed by tyrosyl-tRNA synthetase: I872_00695.
- L-Alanine => L-Alanyl-tRNA. ATP + L-Alanine + tRNA(Ala) <=> AMP + Diphosphate + L-Alanyl-tRNA (R03038, EC 6.1.1.7). Catalysed by alanyl-tRNA synthetase: alaS (I872_07115).
- L-Arginine => L-Arginyl-tRNA(Arg). ATP + L-Arginine + tRNA(Arg) <=> AMP + Diphosphate + L-Arginyl-tRNA(Arg) (R03646, EC 6.1.1.19). Catalysed by arginyl-tRNA synthetase: argS (I872_10000).
- L-Asparagine => L-Asparaginyl-tRNA(Asn). ATP + L-Asparagine + tRNA(Asn) <=> AMP + Diphosphate + L-Asparaginyl-tRNA(Asn) (R03648, EC 6.1.1.22). Catalysed by asparaginyl-tRNA synthetase: asnC (I872_02135).
- L-Asparaginyl-tRNA(Asn) => L-Aspartyl-tRNA(Asn). L-Asparaginyl-tRNA(Asn) + L-Glutamate + Orthophosphate + ADP <=> L-Aspartyl-tRNA(Asn) + L-Glutamine + ATP + H2O (R04212, EC 6.3.5.6). Catalysed by aspartyl-tRNA(Asn)/glutamyl-tRNA(Gln) amidotransferase subunit A: gatA (I872_08970); aspartyl-tRNA(Asn)/glutamyl-tRNA(Gln) amidotransferase subunit B: gatB (I872_08965); aspartyl-tRNA(Asn)/glutamyl-tRNA(Gln) amidotransferase subunit C: gatC (I872_08975).
- L-Cysteine => L-Cysteinyl-tRNA(Cys). ATP + L-Cysteine + tRNA(Cys) <=> AMP + Diphosphate + L-Cysteinyl-tRNA(Cys) (R03650, EC 6.1.1.16). Catalysed by cysteinyl-tRNA synthetase: cysS (I872_01495).
- L-Glutamate => L-Glutamyl-tRNA(Gln). ATP + L-Glutamate + tRNA(Gln) <=> AMP + Diphosphate + L-Glutamyl-tRNA(Gln) (R03651, EC 6.1.1.24). Catalysed by nondiscriminating glutamyl-tRNA synthetase: gltX (I872_09280).
- Glutaminyl-tRNA => L-Glutamyl-tRNA(Gln). Glutaminyl-tRNA + L-Glutamate + Orthophosphate + ADP <=> L-Glutamyl-tRNA(Gln) + L-Glutamine + ATP + H2O (R03905, EC 6.3.5.7). Catalysed by aspartyl-tRNA(Asn)/glutamyl-tRNA(Gln) amidotransferase subunit A: gatA; aspartyl-tRNA(Asn)/glutamyl-tRNA(Gln) amidotransferase subunit B: gatB; aspartyl-tRNA(Asn)/glutamyl-tRNA(Gln) amidotransferase subunit C: gatC.
- Glycine => Glycyl-tRNA(Gly). ATP + Glycine + tRNA(Gly) <=> AMP + Diphosphate + Glycyl-tRNA(Gly) (R03654, EC 6.1.1.14). Catalysed by glycyl-tRNA synthetase alpha chain: glyQ (I872_08475); glycyl-tRNA synthetase beta chain: glyS (I872_08470).
- L-Histidine => L-Histidyl-tRNA(His). ATP + L-Histidine + tRNA(His) <=> AMP + Diphosphate + L-Histidyl-tRNA(His) (R03655, EC 6.1.1.21). Catalysed by histidyl-tRNA synthetase: hisS (I872_10280).
- L-Isoleucine => L-Isoleucyl-tRNA(Ile). ATP + L-Isoleucine + tRNA(Ile) <=> AMP + Diphosphate + L-Isoleucyl-tRNA(Ile) (R03656, EC 6.1.1.5). Catalysed by isoleucyl-tRNA synthetase: ileS (I872_07315).
- L-Leucine => L-Leucyl-tRNA. ATP + L-Leucine + tRNA(Leu) <=> AMP + Diphosphate + L-Leucyl-tRNA (R03657, EC 6.1.1.4). Catalysed by leucyl-tRNA synthetase: leuS (I872_09670).
- L-Lysine => L-Lysyl-tRNA. ATP + L-Lysine + tRNA(Lys) <=> AMP + Diphosphate + L-Lysyl-tRNA (R03658, EC 6.1.1.6). Catalysed by lysyl-tRNA synthetase, class II: lysS (I872_06940).
- L-Methionine => L-Methionyl-tRNA. ATP + L-Methionine + tRNA(Met) <=> AMP + Diphosphate + L-Methionyl-tRNA (R03659, EC 6.1.1.10). Catalysed by methionyl-tRNA synthetase: I872_08230.
- L-Methionyl-tRNA + 10-Formyltetrahydrofolate <=> Tetrahydrofolate + N-Formylmethionyl-tRNA (R03940, EC 2.1.2.9). Catalysed by methionyl-tRNA formyltransferase: fmt (I872_08065).
- L-Phenylalanine => L-Phenylalanyl-tRNA(Phe). ATP + L-Phenylalanine + tRNA(Phe) <=> AMP + Diphosphate + L-Phenylalanyl-tRNA(Phe) (R03660, EC 6.1.1.20). Catalysed by phenylalanyl-tRNA synthetase alpha chain: pheS (I872_02435); phenylalanyl-tRNA synthetase beta chain: pheT (I872_02445).
- L-Proline => L-Prolyl-tRNA(Pro). ATP + L-Proline + tRNA(Pro) <=> AMP + Diphosphate + L-Prolyl-tRNA(Pro) (R03661, EC 6.1.1.15). Catalysed by prolyl-tRNA synthetase: I872_06185.
- L-Serine => L-Seryl-tRNA(Ser). ATP + L-Serine + tRNA(Ser) <=> AMP + Diphosphate + L-Seryl-tRNA(Ser) (R03662, EC 6.1.1.11). Catalysed by seryl-tRNA synthetase: I872_08500.
- L-Threonine => L-Threonyl-tRNA(Thr). ATP + L-Threonine + tRNA(Thr) <=> AMP + Diphosphate + L-Threonyl-tRNA(Thr) (R03663, EC 6.1.1.3). Catalysed by threonyl-tRNA synthetase: thrS (I872_06750).
- L-Tryptophan => L-Tryptophanyl-tRNA(Trp). ATP + L-Tryptophan + tRNA(Trp) <=> AMP + Diphosphate + L-Tryptophanyl-tRNA(Trp) (R03664, EC 6.1.1.2). Catalysed by tryptophanyl-tRNA synthetase: I872_10585.
- L-Valine => L-Valyl-tRNA(Val). ATP + L-Valine + tRNA(Val) <=> AMP + Diphosphate + L-Valyl-tRNA(Val) (R03665, EC 6.1.1.9). Catalysed by valyl-tRNA synthetase: valS (I872_07555).
- L-Aspartate => L-Aspartyl-tRNA(Asp). tRNA(Asp) + L-Aspartate + ATP <=> L-Aspartyl-tRNA(Asp) + Diphosphate + AMP (R05577, EC 6.1.1.12). Catalysed by aspartyl-tRNA synthetase: aspS (I872_08980), aspS (I872_10065).
- L-Glutamate => L-Glutamyl-tRNA(Glu). tRNA(Glu) + L-Glutamate + ATP <=> L-Glutamyl-tRNA(Glu) + Diphosphate + AMP (R05578, EC 6.1.1.24). Catalysed by nondiscriminating glutamyl-tRNA synthetase: gltX.
- L-Serine => L-Seryl-tRNA(Sec). ATP + L-Serine + tRNA(Sec) <=> AMP + Diphosphate + L-Seryl-tRNA(Sec) (R08218, EC 6.1.1.11). Catalysed by seryl-tRNA synthetase: I872_08500.

[Other genes on the map]
- I872_t10692: tRNA-Ala [K14218]
- I872_t10714: tRNA-Ala [K14218]
- I872_t10718: tRNA-Ala [K14218]
- I872_t10772: tRNA-Ala [K14218]
- I872_t10744: tRNA-Arg [K14219]
- I872_t10752: tRNA-Arg [K14219]
- I872_t10756: tRNA-Arg [K14219]
- I872_t10790: tRNA-Arg [K14219]
- I872_t10716: tRNA-Asn [K14220]
- I872_t10786: tRNA-Asn [K14220]
- I872_t10768: tRNA-Asp [K14221]
- I872_t10784: tRNA-Cys [K14222]
- I872_t10740: tRNA-Gln [K14223]
- I872_t10750: tRNA-Gln [K14223]
- I872_t10700: tRNA-Glu [K14224]
- I872_t10726: tRNA-Glu [K14224]
- I872_t10788: tRNA-Glu [K14224]
- I872_t10696: tRNA-Gly [K14225]
- I872_t10708: tRNA-Gly [K14225]
- I872_t10722: tRNA-Gly [K14225]
- I872_t10760: tRNA-Gly [K14225]
- I872_t10738: tRNA-His [K14226]
- I872_t10698: tRNA-Ile [K14227]
- I872_t10710: tRNA-Ile [K14227]
- I872_t10724: tRNA-Ile [K14227]
- I872_t10742: tRNA-Leu [K14228]
- I872_t10758: tRNA-Leu [K14228]
- I872_t10764: tRNA-Leu [K14228]
- I872_t10776: tRNA-Leu [K14228]
- I872_t10780: tRNA-Leu [K14228]
- I872_t10766: tRNA-Lys [K14229]
- I872_t10782: tRNA-Lys [K14229]
- I872_t10704: tRNA-Met [K14230]
- I872_t10730: tRNA-Met [K14230]
- I872_t10706: tRNA-Phe [K14231]
- I872_t10732: tRNA-Phe [K14231]
- I872_t10754: tRNA-Pro [K14232]
- I872_t10702: tRNA-Ser [K14233]
- I872_t10712: tRNA-Ser [K14233]
- I872_t10728: tRNA-Ser [K14233]
- I872_t10746: tRNA-Ser [K14233]
- I872_t10762: tRNA-Thr [K14234]
- I872_t10774: tRNA-Thr [K14234]
- I872_t10778: tRNA-Thr [K14234]
- I872_t10736: tRNA-Trp [K14235]
- I872_t10734: tRNA-Tyr [K14236]
- I872_t10748: tRNA-Tyr [K14236]
- I872_t10694: tRNA-Val [K14237]
- I872_t10720: tRNA-Val [K14237]
- I872_t10770: tRNA-Val [K14237]
